Organism: Lolium perenne
Source: MapMan bin assignment (PLAZA 5.0)

Subunit a (1):
V3.Lp_chr1_0G14030

Subunit b_ (1):
V3.Lp_chr4_0G19190

Subunit c (1):
V3.Lp_chr1_0G14032

MapMan bin: Photosynthesis > photophosphorylation > ATP synthase complex > membrane CF0 subcomplex
Identifier: 1.1.9.1
Parent bin: Photosynthesis > photophosphorylation > ATP synthase complex
Child terms with annotated genes: Photosynthesis > photophosphorylation > ATP synthase complex > membrane CF0 subcomplex > subunit a (1); Photosynthesis > photophosphorylation > ATP synthase complex > membrane CF0 subcomplex > subunit b_ (1); Photosynthesis > photophosphorylation > ATP synthase complex > membrane CF0 subcomplex > subunit c (1)
